Purine metabolism in Niabella aurantiaca DSM 17617
Subsystem of EMBL GEMs Niabella aurantiaca DSM 17617, a genome-scale metabolic model of Niabella aurantiaca DSM 17617. It holds 3 reactions and 2 genes.
The model file names no subsystems; reactions are grouped by the subsystem or pathway that their identifiers have in BiGG, VMH, KEGG or MetaCyc, so a group may be only a fragment of its pathway.

reaction | equation | compartment | EC | gene rule | PMID
ALLTNt2r: Allantoin transport in via proton symport | Allantoin [extracellular space] + H+ [extracellular space] <-> Allantoin [cytosol] + H+ [cytosol] | several | - | - | -
DADNK: Deoxyadenosine kinase | ATP + Deoxyadenosine -> ADP + DAMP + H+ | cytosol | 2.7.1.76 | WP_018628198.1 | -
DGNSK: Deoxyguanosine kinase | ATP + Deoxyguanosine -> ADP + DGMP + H+ | cytosol | 2.7.1.113, 2.7.1.145, 2.7.1.74 | WP_018625828.1 | -